Pentose phosphate pathway in Pseudooceanicola lipolyticus

Class: Carbohydrate degradation. Proteins placed by automatic annotation (unreviewed entries).

Sub-pathway: D-ribose 5-phosphate from D-ribulose 5-phosphate (non-oxidative stage)
Step 1 of 1: ribose-5-phosphate isomerase (EC 5.3.1.6). Genes: rpiA (CVM52_20080, A0A2M8IWG4)
  aldehydo-D-ribose 5-phosphate = D-ribulose 5-phosphate [RHEA:14657]

Sub-pathway: D-glyceraldehyde 3-phosphate and beta-D-fructose 6-phosphate from D-ribose 5-phosphate and D-xylulose 5-phosphate (non-oxidative stage)
Step 2 of 3: transaldolase (EC 2.2.1.2). Genes: tal (CVM52_19465, A0A2M8IWS4)
  D-sedoheptulose 7-phosphate + D-glyceraldehyde 3-phosphate = D-erythrose 4-phosphate + beta-D-fructose 6-phosphate [RHEA:17053]

Sub-pathway: D-ribulose 5-phosphate from D-glucose 6-phosphate (oxidative stage)
Step 1 of 3: glucose-6-phosphate dehydrogenase (NADP(+)) (EC 1.1.1.49); glucose-6-phosphate dehydrogenase [NAD(P)(+)] (EC 1.1.1.363). Genes: zwf (CVM52_11330, A0A2M8J1E4)
  D-glucose 6-phosphate + NADP(+) = 6-phospho-D-glucono-1,5-lactone + NADPH + H(+) [RHEA:15841]
Step 2 of 3: 6-phosphogluconolactonase (EC 3.1.1.31). Genes: pgl (CVM52_11335, A0A2M8J1B9)
  6-phospho-D-glucono-1,5-lactone + H2O = 6-phospho-D-gluconate + H(+) [RHEA:12556]

Not placed at a step:
Other members. Genes: CVM52_19460 (A0A2M8IWU1)
